CREB1 phosphorylation through the activation of CaMKII/CaMKK/CaMKIV cascasde

Organism: Caenorhabditis elegans
Source: Reactome R-CEL-442729; GO: chemical synaptic transmission (GO:0007268)

Inferred computationally, by protein orthology, from the curated human pathway; names of forms and residue numbers follow that pathway's proteins.

Parent pathway: Post NMDA receptor activation events

Evidence (PubMed): 16799259, 29934532, 25303525

Steps:

Step 1. CaMKK autophosphorylates in the nucleus
Equation: CaMKK:CALM1:4xCa2+ + ATP => ADP + p-CaMKK:CALM1:4xCa2+
Compartment: nucleoplasm
Catalyst: CaMKK:CALM1:4xCa2+, calcium/calmodulin-dependent protein kinase activity (EC 2.7.11.17)
Where:
  CaMKK:CALM1:4xCa2+ = complex of CAMKK2 (ckk-1), CALM1:4xCa2+
  CALM1:4xCa2+ = complex of 4 Ca2+, Homologues of CALM1
  Homologues of CALM1 = any of cal-4, cal-2, pat-10, CALM1 (T09B4.4), CALM1 (cal-1), CALM1 (tnc-2), CALM1 (B0563.7), cal-3
  p-CaMKK:CALM1:4xCa2+ = complex of p-CAMKK2 (ckk-1), CALM1:4xCa2+
  p-CAMKK2 (ckk-1): with phosphorylated residue
Evidence (PubMed): 26395653, 9058207, 12807427, 15591024, 10651863, 21859090, 11223463, 21669867, 8929978

Participating genes (9): B0563.7, T09B4.4, cal-1, cal-2, cal-3, cal-4, ckk-1, pat-10, tnc-2